Organism: Rattus norvegicus (translated from human by orthology)
Evidence: text mining, prediction, high-throughput screens or automatic expansion of pathway diagrams; not curated as such by hand

Text-mined or predicted regulation:
Transcription factors without a cited paper, each regulates transcription of [this gene product]: A6HC66, Ets1, Prdm14 [PAZAR, DoRothEA confidence D]

Target: Kcnab3
Identifier: Q63494
Protein name: Voltage-gated potassium channel subunit beta-3